One subsystem of EMBL GEMs Herbidospora mongoliensis NBRC 105882, a genome-scale metabolic model of Herbidospora mongoliensis NBRC 105882: 21 reactions and 28 genes.
The model file names no subsystems; reactions are grouped by the subsystem or pathway that their identifiers have in BiGG, VMH, KEGG or MetaCyc, so a group may be only a fragment of its pathway.

1. 3-deoxy-D-arabino-heptulosonate 7-phosphate synthetase, EC 2.5.1.54
   D-Erythrose 4-phosphate + H2O + Phosphoenolpyruvate => 2-Dehydro-3-deoxy-D-arabino-heptonate 7-phosphate + Phosphate  (cytosol)
   Genes: WP_066362288.1 or WP_066362505.1 or WP_066362987.1

2. 3-dehydroquinate synthase, EC 4.2.3.4
   2-Dehydro-3-deoxy-D-arabino-heptonate 7-phosphate => 3-Dehydroquinate + Phosphate  (cytosol)
   Genes: WP_066363718.1 or WP_066364185.1

3. 3-dehydroquinate dehydratase, irreversible, EC 4.2.1.10
   3-Dehydroquinate => 3-Dehydroshikimate + H2O  (cytosol)
   Genes: WP_066364183.1

4. Shikimate dehydrogenase, EC 1.1.1.282
   3-Dehydroshikimate + H+ + NADPH <=> NADP+ + Shikimate  (cytosol)
   Genes: WP_066366456.1 or WP_083958827.1

5. Shikimate kinase, EC 2.7.1.71
   ATP + Shikimate => ADP + H+ + Shikimate 5-phosphate  (cytosol)
   Genes: WP_066363718.1 or WP_066364186.1

6. 3-phosphoshikimate 1-carboxyvinyltransferase, EC 2.5.1.19
   Phosphoenolpyruvate + Shikimate 5-phosphate <=> 5-O-(1-Carboxyvinyl)-3-phosphoshikimate + Phosphate  (cytosol)
   Genes: WP_066361992.1 or WP_066362638.1 or WP_066369455.1

7. Chorismate synthase, EC 4.2.3.5
   5-O-(1-Carboxyvinyl)-3-phosphoshikimate => Chorismate + Phosphate  (cytosol)
   Genes: WP_066364187.1

8. Anthranilate synthase, EC 4.1.3.27
   Chorismate + L-Glutamine => Anthranilate + L-Glutamate + H+ + Pyruvate  (cytosol)
   Genes: WP_083958978.1

9. Anthranilate phosphoribosyltransferase, EC 2.4.2.18
   Anthranilate + 5-Phospho-alpha-D-ribose 1-diphosphate => Diphosphate + N-(5-Phospho-D-ribosyl)anthranilate  (cytosol)
   Genes: WP_066362355.1

10. Phosphoribosylanthranilate isomerase (irreversible), EC 5.3.1.24
   N-(5-Phospho-D-ribosyl)anthranilate => 1-(2-Carboxyphenylamino)-1-deoxy-D-ribulose 5-phosphate  (cytosol)
   Genes: WP_066362086.1

11. Indole-3-glycerol-phosphate synthase, EC 4.1.1.48
   1-(2-Carboxyphenylamino)-1-deoxy-D-ribulose 5-phosphate + H+ => C'-(3-Indolyl)-glycerol 3-phosphate + CO2 + H2O  (cytosol)
   Genes: WP_066362048.1

12. Tryptophan synthase (indoleglycerol phosphate), EC 4.2.1.20
   C'-(3-Indolyl)-glycerol 3-phosphate + L-Serine => Glyceraldehyde 3-phosphate + H2O + L-Tryptophan  (cytosol)
   Genes: WP_066370678.1 or (WP_066362047.1 and WP_066362580.1) or (WP_066370675.1 and WP_066370678.1)

13. Tryptophan synthase (indoleglycerol phosphate), EC 4.2.1.20
   C'-(3-Indolyl)-glycerol 3-phosphate => Glyceraldehyde 3-phosphate + Indole  (cytosol)
   Genes: WP_066370675.1 or (WP_066362047.1 and WP_066362580.1)

14. Tryptophan synthase (indole), EC 4.2.1.20
   Indole + L-Serine => H2O + L-Tryptophan  (cytosol)
   Genes: WP_066370678.1 or (WP_066362047.1 and WP_066362580.1)

15. Phenylalanine transaminase, EC 2.6.1.9
   2-Oxoglutarate + L-Phenylalanine <=> L-Glutamate + Phenylpyruvate  (cytosol)
   Genes: WP_066363417.1 or WP_066364998.1 or WP_066368917.1 or WP_066371394.1

16. Tyrosine transaminase, EC 2.6.1.1, 2.6.1.5, 2.6.1.57
   2-Oxoglutarate + L-Tyrosine <=> 3-(4-Hydroxyphenyl)pyruvate + L-Glutamate  (cytosol)
   Genes: WP_066363417.1 or WP_066368917.1 or WP_066371394.1

17. Indolepyruvate ferredoxin oxidoreductase (phenylpyvurate)
   CoA + Phenylpyruvate + Ferredoxin (oxidized form 4:2) <=> CO2 + H+ + Phenylacetyl-CoA + Ferredoxin (reduced form 4:2)  (cytosol)

18. Chorismate mutase, EC 5.4.99.5
   Chorismate => Prephenate  (cytosol)
   Genes: WP_066361994.1

19. Prephenate dehydrogenase, EC 1.3.1.12
   NAD+ + Prephenate => 3-(4-Hydroxyphenyl)pyruvate + CO2 + NADH  (cytosol)
   Genes: WP_066361992.1

20. Prephenate dehydratase, EC 4.2.1.91
   H+ + Prephenate => CO2 + H2O + Phenylpyruvate  (cytosol)
   Genes: WP_066360115.1

21. Indole 3 pyruvate decarboxylase, EC 4.1.1.74
   H+ + Indolepyruvate <=> CO2 + Indole 3 acetaldehyde  (cytosol)
   Genes: WP_066367504.1

Genes: WP_066362355.1, WP_083958978.1, WP_066361994.1, WP_066364187.1, WP_066362288.1, WP_066362505.1, WP_066362987.1, WP_066363718.1, WP_066364185.1, WP_066364183.1, WP_066362048.1, WP_066367504.1, WP_066363417.1, WP_066364998.1, WP_066368917.1, WP_066371394.1, WP_066361992.1, WP_066360115.1, WP_066362086.1, WP_066362638.1, WP_066369455.1, WP_066366456.1, WP_083958827.1, WP_066364186.1, WP_066370678.1, WP_066362047.1, WP_066362580.1, WP_066370675.1

Subsystem: Tyrosine, Tryptophan, and Phenylalanine Metabolism